# miR-216b (seed AAUCUCU)

Organism: Gallus gallus
Source: TargetScanHuman 8.0
Method: default predictions from seed matches in 3' UTRs; a lower score predicts stronger repression; sites lie in this species' sequence aligned to the human 3' UTR, and genes are matched by the human symbol

Members: gga-miR-216b AAAUCUCUGCAGGCAAAUGUGA

Cumulative weighted context++ score -0.4 or lower (3):
- GLRB (glycine receptor beta)
- PODXL (podocalyxin like)
- BTN2A1

Score from -0.4 to -0.2 (16):
- PIGF (phosphatidylinositol glycan anchor biosynthesis class F)
- ALKAL2 (ALK and LTK ligand 2)
- NEUROG2 (neurogenin 2)
- NPAS2 (neuronal PAS domain protein 2)
- HOXA1 (homeobox A1)
- DNAJC13 (DnaJ heat shock protein family (Hsp40) member C13)
- NIPBL (NIPBL cohesin loading factor)
- NFYB (nuclear transcription factor Y subunit beta)
- PRDM6 (PR/SET domain 6)
- SERBP1 (SERPINE1 mRNA binding protein 1)
- PTBP1 (polypyrimidine tract binding protein 1)
- DKFZP779J2370
- ATG5 (autophagy related 5)
- SET (SET nuclear proto-oncogene)
- CACNA1I (calcium voltage-gated channel subunit alpha1 I)
- ALS2 (alsin Rho guanine nucleotide exchange factor ALS2)

Score weaker than -0.2, or not scored (69):
- ZNF207 (zinc finger protein 207)
- SETD3 (SET domain containing 3, actin histidine methyltransferase)
- CELF2 (CUGBP Elav-like family member 2)
- AFF4 (AF4/FMR2 family member 4)
- ZMYND11 (zinc finger MYND-type containing 11)
- CPEB2 (cytoplasmic polyadenylation element binding protein 2)
- GDI1 (GDP dissociation inhibitor 1)
- HOXD11 (homeobox D11)
- FBXO8 (F-box protein 8)
- MEF2A (myocyte enhancer factor 2A)
- TXLNG (taxilin gamma)
- ZEB1 (zinc finger E-box binding homeobox 1)
- CXXC4
- KDM7A (lysine demethylase 7A)
- PPP6R3 (protein phosphatase 6 regulatory subunit 3)
- FOXD1 (forkhead box D1)
- VTI1A (vesicle transport through interaction with t-SNAREs 1A)
- CLYBL (citrate lyase beta like)
- AMN (amnion associated transmembrane protein)
- HOXA11 (homeobox A11)
- CUX2 (cut like homeobox 2)
- PTPN12 (protein tyrosine phosphatase, non-receptor type 12)
- KIAA1239
- TOX3 (TOX high mobility group box family member 3)
- NTNG1 (netrin G1)
- TM9SF3 (transmembrane 9 superfamily member 3)
- ENAH (ENAH actin regulator)
- UBE2R2 (ubiquitin conjugating enzyme E2 R2)
- PCDH10 (protocadherin 10)
- DCLK1 (doublecortin like kinase 1)
- PRKCA (protein kinase C alpha)
- PLXNA1 (plexin A1)
- AUTS2 (activator of transcription and developmental regulator AUTS2)
- PKP4 (plakophilin 4)
- RUNX1T1 (RUNX1 translocation partner 1)
- FNDC3A (fibronectin type III domain containing 3A)
- AP5M1 (adaptor related protein complex 5 mu 1 subunit)
- RORA (RAR related orphan receptor A)
- RAB1B (RAB1B, member RAS oncogene family)
- SLITRK5 (SLIT and NTRK like family member 5)
- ETNK1 (ethanolamine kinase 1)
- FAM126B (family with sequence similarity 126 member B)
- UBE2V2 (ubiquitin conjugating enzyme E2 V2)
- LRMDA (leucine rich melanocyte differentiation associated)
- NPAS3 (neuronal PAS domain protein 3)
- PDE4D (phosphodiesterase 4D)
- TTC14 (tetratricopeptide repeat domain 14)
- SOCS6 (suppressor of cytokine signaling 6)
- YWHAB (tyrosine 3-monooxygenase/tryptophan 5-monooxygenase activation protein beta)
- RAP1B (RAP1B, member of RAS oncogene family)
- GLTSCR1L (GLTSCR1 like)
- ZNF521 (zinc finger protein 521)
- MSH6 (mutS homolog 6)
- ZNF423 (zinc finger protein 423)
- NFIB (nuclear factor I B)
- TNRC6C (trinucleotide repeat containing 6C)
- TOB2 (transducer of ERBB2, 2)
- CMC1 (C-X9-C motif containing 1)
- ZFP36L2 (ZFP36 like 2 zinc finger CCCH-type)
- CDC42BPA (CDC42 binding protein kinase alpha)
- CPEB4 (cytoplasmic polyadenylation element binding protein 4)
- NEO1 (neogenin 1)
- FAM120C (family with sequence similarity 120C)
- ENC1 (ectodermal-neural cortex 1)
- TNPO1 (transportin 1)
- EBF1 (EBF transcription factor 1)
- ZNF652 (zinc finger protein 652)
- GAD1 (glutamate decarboxylase 1)
- NFIA (nuclear factor I A)
